L-phenylalanine biosynthesis in Christiangramia sabulilitoris

Class: Amino-acid biosynthesis. Proteins placed by automatic annotation (unreviewed entries).

Sub-pathway: phenylpyruvate from prephenate
Step 1 of 1: prephenate dehydratase (EC 4.2.1.51). Genes: FGM01_11290 (A0A550HZB8)
  prephenate + H(+) = 3-phenylpyruvate + CO2 + H2O [RHEA:21648]
